CTP biosynthesis via de novo pathway in Amycolatopsis acidiphila

Class: Pyrimidine metabolism. Proteins placed by automatic annotation (unreviewed entries).

Sub-pathway: UDP from UMP (UMPK route)
Step 1 of 1: UMP kinase (EC 2.7.4.22). Genes: pyrH (FNH06_14610, A0A558AD45)
  UMP + ATP = UDP + ADP [RHEA:24400]

Sub-pathway: CTP from UDP
Step 2 of 2: CTP synthase (glutamine hydrolyzing) (EC 6.3.4.2). Genes: pyrG (FNH06_24920, A0A558A4T0)
  UTP + L-glutamine + ATP + H2O = CTP + L-glutamate + ADP + phosphate + 2 H(+) [RHEA:26426]
  UTP + NH4(+) + ATP = CTP + ADP + phosphate + 2 H(+) [RHEA:16597]
  L-glutamine + H2O = L-glutamate + NH4(+) [RHEA:15889]
